L-glutamate biosynthesis via GLT pathway in Westerdykella ornata

Class: Amino-acid biosynthesis. Proteins placed by automatic annotation (unreviewed entries).

Sub-pathway: L-glutamate from 2-oxoglutarate and L-glutamine (NAD(+) route)
Step 1 of 1: glutamate synthase (NADH) (EC 1.4.1.14). Genes: EI97DRAFT_435380 (A0A6A6JDP4)
  2 L-glutamate + NAD(+) = L-glutamine + 2-oxoglutarate + NADH + H(+) [RHEA:13753]
